Organism: Arabidopsis thaliana
Source: MapMan bin assignment (PLAZA 5.0)

Genes assigned to this bin (11):
COBL11, COBL2, COBL10, COBL6, COBL1, COBL7, COBL5, COB, COBL8, IRX6, SHV2

MapMan bin: Cell wall organisation > cellulose > cellulose-hemicellulose network assembly > regulatory protein (COB)
Identifier: 21.1.2.2
Parent bin: Cell wall organisation > cellulose > cellulose-hemicellulose network assembly
